# Lipoic acid metabolism - Pseudomonas eucalypticola
KEGG pathway pez00785
Organism: Pseudomonas eucalypticola (Prokaryotes > Bacteria > other Gammaproteobacteria > Pseudomonas)
Genes are placed on KEGG's reference pathway by orthology. The organism may not use every step.
Class: Metabolism > Metabolism of cofactors and vitamins

Pyruvate oxidation, pyruvate => acetyl-CoA (module M00307, complete in this genome):
1) Pyruvate + Thiamin diphosphate => 2-(alpha-Hydroxyethyl)thiamine diphosphate. Pyruvate + Thiamin diphosphate <=> 2-(alpha-Hydroxyethyl)thiamine diphosphate + CO2 (R00014, EC 1.2.4.1). Catalysed by pyruvate dehydrogenase E1 component: aceE (HWQ56_02465), aceE (HWQ56_12435).
2) 2-(alpha-Hydroxyethyl)thiamine diphosphate + Enzyme N6-(lipoyl)lysine <=> [Dihydrolipoyllysine-residue acetyltransferase] S-acetyldihydrolipoyllysine + Thiamin diphosphate (R03270, EC 1.2.4.1). Catalysed by pyruvate dehydrogenase E1 component: aceE.
3) [Dihydrolipoyllysine-residue acetyltransferase] S-acetyldihydrolipoyllysine => Acetyl-CoA + Enzyme N6-(dihydrolipoyl)lysine. Acetyl-CoA + Enzyme N6-(dihydrolipoyl)lysine <=> CoA + [Dihydrolipoyllysine-residue acetyltransferase] S-acetyldihydrolipoyllysine (R02569, EC 2.3.1.12). Catalysed by pyruvate dehydrogenase E2 component (dihydrolipoyllysine-residue acetyltransferase): aceF (HWQ56_02460), HWQ56_19075.
  Alternative to steps 1-3: Pyruvate => Acetyl-CoA. Pyruvate + CoA + NAD+ <=> Acetyl-CoA + CO2 + NADH + H+ (R00209, EC 1.2.1.104). Catalysed by pyruvate dehydrogenase E1 component: aceE; dihydrolipoyl dehydrogenase: lpdA (HWQ56_08705); pyruvate dehydrogenase E2 component (dihydrolipoyllysine-residue acetyltransferase): aceF, HWQ56_19075.
4) Enzyme N6-(dihydrolipoyl)lysine <=> Enzyme N6-(lipoyl)lysine. Enzyme N6-(dihydrolipoyl)lysine + NAD+ <=> Enzyme N6-(lipoyl)lysine + NADH + H+ (R07618, EC 1.8.1.4). Catalysed by dihydrolipoyl dehydrogenase: lpdA.

Lipoic acid biosynthesis, plants and bacteria, octanoyl-ACP => dihydrolipoyl-E2/H (module M00881, complete in this genome):
1) Octanoyl-[acp] => [Lipoyl-carrier protein E2]-N6-octanoyl-L-lysine. Octanoyl-[acp] + Lipoyl-carrier protein E2 <=> [Lipoyl-carrier protein E2]-N6-octanoyl-L-lysine + Acyl-carrier protein (R12427, EC 2.3.1.181). Catalysed by lipoyl(octanoyl) transferase: lipB (HWQ56_25385).
2) [Lipoyl-carrier protein E2]-N6-octanoyl-L-lysine => Enzyme N6-(dihydrolipoyl)lysine. [Lipoyl-carrier protein E2]-N6-octanoyl-L-lysine + [Fe-S] cluster scaffold protein carrying a [4Fe-4S]2+ cluster + 2 S-Adenosyl-L-methionine + 2 Reduced [2Fe-2S] ferredoxin + 8 H+ <=> Enzyme N6-(dihydrolipoyl)lysine + [Fe-S] cluster scaffold protein + 2 Hydrogen sulfide + 4 Fe2+ + 2 L-Methionine + 2 5'-Deoxyadenosine + 2 Oxidized [2Fe-2S] ferredoxin (R12423, EC 2.8.1.8). Catalysed by lipoyl synthase: lipA (HWQ56_25380).
3) From the substrate of step 1: Octanoyl-[acp] => [Glycine cleavage system H]-N6-octanoyl-L-lysine. Octanoyl-[acp] + Glycine cleavage system H <=> [Glycine cleavage system H]-N6-octanoyl-L-lysine + Acyl-carrier protein (R12428, EC 2.3.1.181). Catalysed by lipoyl(octanoyl) transferase: lipB.
4) [Glycine cleavage system H]-N6-octanoyl-L-lysine => Dihydrolipoylprotein. [Glycine cleavage system H]-N6-octanoyl-L-lysine + [Fe-S] cluster scaffold protein carrying a [4Fe-4S]2+ cluster + 2 S-Adenosyl-L-methionine + 2 Reduced [2Fe-2S] ferredoxin + 8 H+ <=> Dihydrolipoylprotein + [Fe-S] cluster scaffold protein + 2 Hydrogen sulfide + 4 Fe2+ + 2 L-Methionine + 2 5'-Deoxyadenosine + 2 Oxidized [2Fe-2S] ferredoxin (R12424, EC 2.8.1.8). Catalysed by lipoyl synthase: lipA.

Glycine cleavage system (module M00621, complete in this genome):
1) Glycine + Lipoylprotein <=> [Protein]-S8-aminomethyldihydrolipoyllysine + CO2 (R03425, EC 1.4.4.2). Catalysed by glycine cleavage system P protein (glycine dehydrogenase): HWQ56_01565, gcvP (HWQ56_05240).
2) [Protein]-S8-aminomethyldihydrolipoyllysine + Tetrahydrofolate <=> Dihydrolipoylprotein + 5,10-Methylenetetrahydrofolate + Ammonia (R04125, EC 2.1.2.10). Catalysed by glycine cleavage system T protein (aminomethyltransferase): gcvT (HWQ56_01555), gcvT (HWQ56_05230).
3) Dihydrolipoylprotein <=> Lipoylprotein. Dihydrolipoylprotein + NAD+ <=> Lipoylprotein + NADH + H+ (R03815, EC 1.8.1.4). Catalysed by dihydrolipoyl dehydrogenase: lpdA.
4) From the substrate of step 2: Glycine + Tetrahydrofolate => Ammonia + 5,10-Methylenetetrahydrofolate. Glycine + Tetrahydrofolate + NAD+ <=> 5,10-Methylenetetrahydrofolate + Ammonia + CO2 + NADH + H+ (R01221, EC 1.4.1.27). Catalysed by glycine cleavage system P protein (glycine dehydrogenase): HWQ56_01565, gcvP; dihydrolipoyl dehydrogenase: lpdA; glycine cleavage system T protein (aminomethyltransferase): gcvT; glycine cleavage system H protein: gcvH (HWQ56_01560), gcvH (HWQ56_05245).

Further reactions:
  Links Enzyme N6-(dihydrolipoyl)lysine + 2-Methylpropanoyl-CoA and [Dihydrolipoyllysine-residue (2-methylpropanoyl)transferase] S-(2-methylpropanoyl)dihydrolipoyllysine. 2-Methylpropanoyl-CoA + Enzyme N6-(dihydrolipoyl)lysine <=> CoA + [Dihydrolipoyllysine-residue (2-methylpropanoyl)transferase] S-(2-methylpropanoyl)dihydrolipoyllysine (R02662, EC 2.3.1.168). Catalysed by 2-oxoisovalerate dehydrogenase E2 component (dihydrolipoyl transacylase): HWQ56_04895.
  Links Enzyme N6-(dihydrolipoyl)lysine + (S)-2-Methylbutanoyl-CoA and [Dihydrolipoyllysine-residue (2-methylpropanoyl)transferase] S-(2-methylbutanoyl)dihydrolipoyllysine. (S)-2-Methylbutanoyl-CoA + Enzyme N6-(dihydrolipoyl)lysine <=> CoA + [Dihydrolipoyllysine-residue (2-methylpropanoyl)transferase] S-(2-methylbutanoyl)dihydrolipoyllysine (R03174, EC 2.3.1.168). Catalysed by 2-oxoisovalerate dehydrogenase E2 component (dihydrolipoyl transacylase): HWQ56_04895.
  Links Enzyme N6-(dihydrolipoyl)lysine + 3-Methylbutanoyl-CoA and [Dihydrolipoyllysine-residue (2-methylpropanoyl)transferase] S-(3-methylbutanoyl)dihydrolipoyllysine. 3-Methylbutanoyl-CoA + Enzyme N6-(dihydrolipoyl)lysine <=> CoA + [Dihydrolipoyllysine-residue (2-methylpropanoyl)transferase] S-(3-methylbutanoyl)dihydrolipoyllysine (R04097, EC 2.3.1.168). Catalysed by 2-oxoisovalerate dehydrogenase E2 component (dihydrolipoyl transacylase): HWQ56_04895.
  2-Oxoglutarate + Thiamin diphosphate => 3-Carboxy-1-hydroxypropyl-ThPP. 2-Oxoglutarate + Thiamin diphosphate <=> 3-Carboxy-1-hydroxypropyl-ThPP + CO2 (R00621, EC 1.2.4.2). Catalysed by 2-oxoglutarate dehydrogenase E1 component: HWQ56_08695.
  3-Carboxy-1-hydroxypropyl-ThPP + Enzyme N6-(lipoyl)lysine <=> [Dihydrolipoyllysine-residue succinyltransferase] S-succinyldihydrolipoyllysine + Thiamin diphosphate (R03316, EC 1.2.4.2). Catalysed by 2-oxoglutarate dehydrogenase E1 component: HWQ56_08695.
  Links Thiamin diphosphate + 3-Methyl-2-oxobutanoic acid and 2-Methyl-1-hydroxypropyl-ThPP. 3-Methyl-2-oxobutanoic acid + Thiamin diphosphate <=> 2-Methyl-1-hydroxypropyl-ThPP + CO2 (R07599, EC 1.2.4.4). Catalysed by 2-oxoisovalerate dehydrogenase E1 component subunit alpha: pdhA (HWQ56_04885); 2-oxoisovalerate dehydrogenase E1 component subunit beta: HWQ56_04890.
  Links 2-Methyl-1-hydroxypropyl-ThPP + Enzyme N6-(lipoyl)lysine and Thiamin diphosphate + [Dihydrolipoyllysine-residue (2-methylpropanoyl)transferase] S-(2-methylpropanoyl)dihydrolipoyllysine. 2-Methyl-1-hydroxypropyl-ThPP + Enzyme N6-(lipoyl)lysine <=> [Dihydrolipoyllysine-residue (2-methylpropanoyl)transferase] S-(2-methylpropanoyl)dihydrolipoyllysine + Thiamin diphosphate (R07600, EC 1.2.4.4). Catalysed by 2-oxoisovalerate dehydrogenase E1 component subunit alpha: pdhA; 2-oxoisovalerate dehydrogenase E1 component subunit beta: HWQ56_04890.
  Links Thiamin diphosphate + 4-Methyl-2-oxopentanoate and 3-Methyl-1-hydroxybutyl-ThPP. 4-Methyl-2-oxopentanoate + Thiamin diphosphate <=> 3-Methyl-1-hydroxybutyl-ThPP + CO2 (R07601, EC 1.2.4.4). Catalysed by 2-oxoisovalerate dehydrogenase E1 component subunit alpha: pdhA; 2-oxoisovalerate dehydrogenase E1 component subunit beta: HWQ56_04890.
  Links 3-Methyl-1-hydroxybutyl-ThPP + Enzyme N6-(lipoyl)lysine and Thiamin diphosphate + [Dihydrolipoyllysine-residue (2-methylpropanoyl)transferase] S-(3-methylbutanoyl)dihydrolipoyllysine. 3-Methyl-1-hydroxybutyl-ThPP + Enzyme N6-(lipoyl)lysine <=> [Dihydrolipoyllysine-residue (2-methylpropanoyl)transferase] S-(3-methylbutanoyl)dihydrolipoyllysine + Thiamin diphosphate (R07602, EC 1.2.4.4). Catalysed by 2-oxoisovalerate dehydrogenase E1 component subunit alpha: pdhA; 2-oxoisovalerate dehydrogenase E1 component subunit beta: HWQ56_04890.
  Links Thiamin diphosphate + (S)-3-Methyl-2-oxopentanoic acid and 2-Methyl-1-hydroxybutyl-ThPP. (S)-3-Methyl-2-oxopentanoic acid + Thiamin diphosphate <=> 2-Methyl-1-hydroxybutyl-ThPP + CO2 (R07603, EC 1.2.4.4). Catalysed by 2-oxoisovalerate dehydrogenase E1 component subunit alpha: pdhA; 2-oxoisovalerate dehydrogenase E1 component subunit beta: HWQ56_04890.
  Links 2-Methyl-1-hydroxybutyl-ThPP + Enzyme N6-(lipoyl)lysine and Thiamin diphosphate + [Dihydrolipoyllysine-residue (2-methylpropanoyl)transferase] S-(2-methylbutanoyl)dihydrolipoyllysine. 2-Methyl-1-hydroxybutyl-ThPP + Enzyme N6-(lipoyl)lysine <=> [Dihydrolipoyllysine-residue (2-methylpropanoyl)transferase] S-(2-methylbutanoyl)dihydrolipoyllysine + Thiamin diphosphate (R07604, EC 1.2.4.4). Catalysed by 2-oxoisovalerate dehydrogenase E1 component subunit alpha: pdhA; 2-oxoisovalerate dehydrogenase E1 component subunit beta: HWQ56_04890.
  [Dihydrolipoyllysine-residue succinyltransferase] S-glutaryldihydrolipoyllysine => Enzyme N6-(dihydrolipoyl)lysine + Glutaryl-CoA. Glutaryl-CoA + Enzyme N6-(dihydrolipoyl)lysine <=> CoA + [Dihydrolipoyllysine-residue succinyltransferase] S-glutaryldihydrolipoyllysine (R02571, EC 2.3.1.61). Catalysed by 2-oxoglutarate dehydrogenase E2 component (dihydrolipoamide succinyltransferase): odhB (HWQ56_08700).
  [Dihydrolipoyllysine-residue succinyltransferase] S-succinyldihydrolipoyllysine => Succinyl-CoA + Enzyme N6-(dihydrolipoyl)lysine. Succinyl-CoA + Enzyme N6-(dihydrolipoyl)lysine <=> CoA + [Dihydrolipoyllysine-residue succinyltransferase] S-succinyldihydrolipoyllysine (R02570, EC 2.3.1.61). Catalysed by 2-oxoglutarate dehydrogenase E2 component (dihydrolipoamide succinyltransferase): odhB.

Modules complete in this genome:
  Glycine cleavage system (M00621)
  Pyruvate oxidation, pyruvate => acetyl-CoA (M00307)
  Lipoic acid biosynthesis, plants and bacteria, octanoyl-ACP => dihydrolipoyl-E2/H (M00881)
